glutamate-glutamine shuttle

Organism: Zea mays Oh7B
Source: MaizeGDB_E2P2_Oh7B E2P2 pathway table (computationally predicted pathway/genome database)

Reactions in order:
1. L-glutamate [in] => L-glutamate [out] (TRANS-RXN-232; location: mitochondrial lumen to cytosol)
   no enzyme is linked to this step in the database
   follows step 6
2. ammonium + L-glutamate + ATP => H+ + L-glutamine + ADP + phosphate (EC 6.3.1.2; GLUTAMINESYN-RXN)
   enzyme: glutamine synthetase, encoded by Zm00038ab009460, Zm00038ab048510, Zm00038ab056660, Zm00038ab193290, Zm00038ab258800, Zm00038ab309680, Zm00038ab416470, Zm00038ab443350
3. L-glutamine [in] => L-glutamine [out] (TRANS-RXN-231; location: cytosol to mitochondrial lumen)
   no enzyme is linked to this step in the database
4. L-glutamine [in] => L-glutamine [out] (TRANS-RXN-233; location: chloroplast stroma to cytosol)
   no enzyme is linked to this step in the database
5. 2-oxoglutarate + L-glutamine + 2 reduced ferredoxin [iron-sulfur] cluster + 2 H+ => 2 L-glutamate + 2 oxidized ferredoxin [iron-sulfur] cluster (EC 1.4.7.1; GLUTAMATE-SYNTHASE-FERREDOXIN-RXN)
   enzyme: glutamate synthase (ferredoxin), encoded by Zm00038ab337360
6. L-glutamate [in] => L-glutamate [out] (TRANS-RXN-234; location: cytosol to chloroplast stroma)
   no enzyme is linked to this step in the database

Genes (9): Zm00038ab009460, Zm00038ab048510, Zm00038ab056660, Zm00038ab193290, Zm00038ab258800, Zm00038ab309680, Zm00038ab416470, Zm00038ab443350, Zm00038ab337360

Identifier: PWY-7061
Pathway class: Photosynthesis
Linked pathways: ammonia -> photorespiration
Evidence in the reference record: experimental
References: PMID 15273293

Summary (from the reference record of this pathway):
In plants photorespiratory glycine oxidation in leaf mitochondria yields ammonium in large amounts. The excessive amount of cytotoxic ammonia inside mitochondria is refixed into glutamate in the chloroplasts [PMID 19555410] since the critical enzyme glutamate synthase (GOGAT) is exclusively located in the chloroplasts. However our knowledge about how ammonia is shuffled from mitochondria into chloroplasts is incomplete. The original thoughts are that ammonia itself is either actively or passively transported into chloroplasts and it is in the chloroplasts where ammonia is refixed. Two other proposals emerged since the discovery of a mitochondrial localized glutamine synthase which suggested that ammonia is refixed into glutamine within mitochondria [PMID 15273293] and transported, in the form of either glutamine [PMID 16143558] or citrulline [PMID 15273293, 8278506] into chloroplasts thereafter. In the form of citrulline, the ornithine-citrulline shuttle not only transfers ammonia from mitochondria to chloroplasts, it also simultaneously transfers one molecule of CO2 that is released from photorespiration back into chloroplasts for refixation. However, this proposed dual-functional shuttle comes with an energy cost. Comparing to the conventional proposal of direct ammonia transfer, it would consume two additional molecules of ATP. On the other hand, the glutamine-glutamate shuttle although only transfers ammonia would not cost any additional energy [PMID 16143558]. Up to date, there is not enough evidence to distinguish which one(s) of the three scenarios operate in vivo.
